Highly sodium permeable postsynaptic acetylcholine nicotinic receptors

Organism: Mus musculus
Source: Reactome R-MMU-629587; GO: chemical synaptic transmission (GO:0007268)

Inferred computationally, by protein orthology, from the curated human pathway; names of forms and residue numbers follow that pathway's proteins.

Evidence (PubMed): 9110108

Part of: Presynaptic nicotinic acetylcholine receptors; Postsynaptic nicotinic acetylcholine receptors

Steps in order:

1. Binding of acetylcholine to highly sodium permeable postsynaptic acetylcholine receptors
Inputs: Highly sodium permeable nicotinic acetylcholine receptors [plasma membrane] + AcCho [extracellular region]
Outputs: O-Acetylcholine bound to Acetylcholine receptor [plasma membrane]
Where:
  Highly sodium permeable nicotinic acetylcholine receptors = any of Acetylcholine Receptor alpha4(2)-beta2(3) subunits, Acetylcholine receptor alpha3(2)-beta4(3), Acetylcholine receptor alpha3-beta4
  Acetylcholine Receptor alpha4(2)-beta2(3) subunits = complex of 2 CHRNA4, 3 CHRNB2
  Acetylcholine receptor alpha3(2)-beta4(3) = complex of 2 CHRNA3, 3 CHRNB4
  Acetylcholine receptor alpha3-beta4 = complex of Delta, epsilon, gamma subunits of acetylcholine receptor, CHRNA3, CHRNB4
  Delta, epsilon, gamma subunits of acetylcholine receptor = any of CHRND, CHRNE, CHRNG
  AcCho = acetylcholine
  O-Acetylcholine bound to Acetylcholine receptor = complex of Highly sodium permeable nicotinic acetylcholine receptors, AcCho
Evidence (PubMed): 19059502
Followed by: step 2

2. Activation of highly sodium permeable postsynaptic nicotinic acetylcholine receptors
Inputs: Na+ [extracellular region]
Outputs: Na+ [cytosol]
Enzyme or catalyst: O-Acetylcholine bound to Acetylcholine receptor [plasma membrane], ligand-gated monoatomic ion channel activity
Evidence (PubMed): 8987816

Members (7): Chrna3, Chrna4, Chrnb2, Chrnb4, Chrnd, Chrne, Chrng